(R,R)-butane-2,3-diol biosynthesis in Methanothrix soehngenii GP6

Class: Polyol metabolism. Proteins placed by automatic annotation (unreviewed entries).

Sub-pathway: (R,R)-butane-2,3-diol from pyruvate
Step 2 of 3: acetolactate decarboxylase (EC 4.1.1.5). Genes: budA (MCON_0316, F4BVC0)
  (2S)-2-acetolactate + H(+) = (R)-acetoin + CO2 [RHEA:21580]
